Organism: Paenibacillus antri. Proteins placed by automatic annotation (unreviewed entries).

Other members. Genes: FE782_15740 (A0A5R9G4A4), FE782_25810 (A0A5R9G4L3)

Pathway: nitrate reduction (assimilation) (nitrogen metabolism) in Paenibacillus antri.
